Cellular respiration > tricarboxylic acid cycle > succinate dehydrogenase complex > components > component SDH8
Marchantia polymorpha, MapMan bin assignment (MapMan store resource 538)

Identifier: 2.3.6.1.8
Parent bin: Cellular respiration > tricarboxylic acid cycle > succinate dehydrogenase complex > components

Genes assigned to this bin (1):
- mapoly0047s0070
